One subsystem of EMBL GEMs Streptococcus marimammalium DSM 18627, a genome-scale metabolic model of Streptococcus marimammalium DSM 18627: 4 reactions.
The model file names no subsystems; reactions are grouped by the subsystem or pathway that their identifiers have in BiGG, VMH, KEGG or MetaCyc, so a group may be only a fragment of its pathway.

reaction | equation | compartment | EC | gene rule | PMID
FAO10 | ATP + 9 CoA + 7 FAD + 8 H2O + 8 NAD+ + Octadecenoate (n-C18:1) => 9 Acetyl-CoA + AMP + 7 FADH2 + 8 H+ + 8 NADH + Diphosphate | cytosol | - | - | -
PLCD | H2O + Phosphatidyl 1D myo inositol => 1,2-Diacyl-sn-glycerol (dihexadecanoyl, n-C16:0) + H+ + 1D-myo-Inositol 1-phosphate | cytosol | - | - | -
PLIPA1E180 | H2O + Phosphatidylethanolamine (dioctadecanoyl, n-C18:0) => 2-Acyl-sn-glycero-3-phosphoethanolamine (n-C18:0) + H+ + Octadecanoate (n-C18:0) | cytosol | 3.1.1.32 | - | -
FAS200 | 3 H+ + Malonyl-CoA + 2 NADPH + Octadecanoate (n-C18:0) => CO2 + CoA + H2O + 2 NADP+ + Arachidic acid | cytosol | - | - | -

Subsystem: Fatty Acid Metabolism